Pathway: O-Antigen nucleotide sugar biosynthesis - Brevundimonas staleyi
KEGG pathway bsta00541
Organism: Brevundimonas staleyi (Prokaryotes > Bacteria > Alphaproteobacteria > Brevundimonas)
Genes are placed on KEGG's reference pathway by orthology. The organism may not use every step.
Class: Metabolism > Glycan biosynthesis and metabolism

dTDP-L-Rha biosynthesis, Glc-1P => dTDP-L-Rha (module M00793, complete in this genome)
(1) D-Glucose 1-phosphate => dTDP-glucose. dTTP + D-Glucose 1-phosphate <=> Diphosphate + dTDP-glucose (R02328, EC 2.7.7.24). Catalysed by glucose-1-phosphate thymidylyltransferase: rfbA (ACETK8_14955).
(2) dTDP-glucose => dTDP-4-oxo-6-deoxy-D-glucose. dTDP-glucose <=> dTDP-4-oxo-6-deoxy-D-glucose + H2O (R06513, EC 4.2.1.46). Catalysed by dTDP-glucose 4,6-dehydratase: rfbB (ACETK8_14965).
(3) dTDP-4-oxo-6-deoxy-D-glucose <=> dTDP-4-dehydro-beta-L-rhamnose (R06514, EC 5.1.3.13). Catalysed by dTDP-4-dehydrorhamnose 3,5-epimerase: rfbC (ACETK8_14970).
(4) dTDP-4-dehydro-beta-L-rhamnose => dTDP-L-rhamnose. dTDP-L-rhamnose + NADP+ <=> dTDP-4-dehydro-beta-L-rhamnose + NADPH + H+ (R02777, EC 1.1.1.133). Catalysed by dTDP-4-dehydrorhamnose reductase: rfbD (ACETK8_14960).

GDP-L-Fuc biosynthesis, GDP-Man => GDP-L-Fuc (module M01016, complete in this genome)
(1) GDP-mannose => GDP-4-dehydro-6-deoxy-D-mannose. GDP-mannose <=> GDP-4-dehydro-6-deoxy-D-mannose + H2O (R00888, EC 4.2.1.47). Catalysed by GDPmannose 4,6-dehydratase: gmd (ACETK8_04020).
(2) GDP-4-dehydro-6-deoxy-D-mannose => GDP-L-fucose. GDP-L-fucose + NADP+ <=> GDP-4-dehydro-6-deoxy-D-mannose + NADPH + H+ (R05692, EC 1.1.1.271). Catalysed by GDP-L-fucose synthase: ACETK8_04015.

ADP-LDmanHep biosynthesis, sedoheptulose-7P => ADP-LDmanHep (module M00064, partly present)
(1) Sedoheptulose 7-phosphate => D-glycero-beta-D-manno-Heptose 7-phosphate. Reaction R05645. No gene is listed for this step.
(2) D-glycero-beta-D-manno-Heptose 7-phosphate => D-glycero-beta-D-manno-Heptose 1,7-bisphosphate. ATP + D-glycero-beta-D-manno-Heptose 7-phosphate <=> ADP + D-glycero-beta-D-manno-Heptose 1,7-bisphosphate (R05646, EC 2.7.1.167). Catalysed by D-beta-D-heptose 7-phosphate kinase / D-beta-D-heptose 1-phosphate adenosyltransferase: rfaE2 (ACETK8_11195).
(3) D-glycero-beta-D-manno-Heptose 1,7-bisphosphate => D-glycero-beta-D-manno-Heptose 1-phosphate. D-glycero-beta-D-manno-Heptose 1,7-bisphosphate + H2O <=> D-glycero-beta-D-manno-Heptose 1-phosphate + Orthophosphate (R05647, EC 3.1.3.82). Catalysed by D-glycero-D-manno-heptose 1,7-bisphosphate phosphatase: ACETK8_02665.
(4) D-glycero-beta-D-manno-Heptose 1-phosphate => ADP-D-glycero-beta-D-manno-heptose. ATP + D-glycero-beta-D-manno-Heptose 1-phosphate <=> Diphosphate + ADP-D-glycero-beta-D-manno-heptose (R05644, EC 2.7.7.70). Catalysed by D-beta-D-heptose 7-phosphate kinase / D-beta-D-heptose 1-phosphate adenosyltransferase: rfaE2.
(5) ADP-D-glycero-beta-D-manno-heptose <=> ADP-L-glycero-beta-D-manno-heptose (R05176, EC 5.1.3.20). Catalysed by ADP-L-glycero-D-manno-heptose 6-epimerase: rfaD (ACETK8_11200).

CMP-KDO biosynthesis, ribulose-5P => CMP-KDO (module M00063, partly present)
(1) D-Ribulose 5-phosphate <=> D-Arabinose 5-phosphate. D-Arabinose 5-phosphate <=> D-Ribulose 5-phosphate (R01530, EC 5.3.1.13). Catalysed by arabinose-5-phosphate isomerase: ACETK8_04135.
(2) D-Arabinose 5-phosphate => 3-Deoxy-D-manno-octulosonate 8-phosphate. 3-Deoxy-D-manno-octulosonate 8-phosphate + Orthophosphate <=> Phosphoenolpyruvate + D-Arabinose 5-phosphate + H2O (R03254, EC 2.5.1.55). Catalysed by 2-dehydro-3-deoxyphosphooctonate aldolase (KDO 8-P synthase): kdsA (ACETK8_11190).
(3) 3-Deoxy-D-manno-octulosonate 8-phosphate => 3-Deoxy-D-manno-octulosonate. Reaction R03350. No gene is listed for this step.
(4) 3-Deoxy-D-manno-octulosonate => CMP-3-deoxy-D-manno-octulosonate. CTP + 3-Deoxy-D-manno-octulosonate <=> Diphosphate + CMP-3-deoxy-D-manno-octulosonate (R03351, EC 2.7.7.38). Catalysed by 3-deoxy-manno-octulosonate cytidylyltransferase (CMP-KDO synthetase): ACETK8_03595.

Further reactions
  UDP-glucose => UDP-glucuronate. UDP-glucose + H2O + 2 NAD+ <=> UDP-glucuronate + 2 NADH + 2 H+ (R00286, EC 1.1.1.22). Catalysed by UDPglucose 6-dehydrogenase: ACETK8_17755.
  UDP-2-acetamido-2-deoxy-alpha-D-ribo-hex-3-uluronate => UDP-2-acetamido-3-amino-2,3-dideoxy-alpha-D-glucuronate. UDP-2-acetamido-2-deoxy-alpha-D-ribo-hex-3-uluronate + L-Glutamate <=> UDP-2-acetamido-3-amino-2,3-dideoxy-alpha-D-glucuronate + 2-Oxoglutarate (R10141, EC 2.6.1.98). Catalysed by UDP-2-acetamido-2-deoxy-ribo-hexuluronate aminotransferase: ACETK8_02670.
  D-glycero-alpha-D-manno-Heptose 1,7-bisphosphate => D-glycero-alpha-D-manno-Heptose 1-phosphate. D-glycero-alpha-D-manno-Heptose 1,7-bisphosphate + H2O <=> D-glycero-alpha-D-manno-Heptose 1-phosphate + Orthophosphate (R09771, EC 3.1.3.83). Catalysed by D-glycero-D-manno-heptose 1,7-bisphosphate phosphatase: ACETK8_02665.
  2,4-Diacetamido-2,4,6-trideoxy-D-mannopyranose => N,N'-Diacetyllegionaminate. 2,4-Diacetamido-2,4,6-trideoxy-D-mannopyranose + Phosphoenolpyruvate + H2O <=> N,N'-Diacetyllegionaminate + Orthophosphate (R10304, EC 2.5.1.101). Catalysed by N,N'-diacetyllegionaminate synthase: neuB (ACETK8_01295).
  GDP-4-amino-4,6-dideoxy-alpha-D-mannose => GDP-4-acetamido-4,6-dideoxy-alpha-D-mannose. Acetyl-CoA + GDP-4-amino-4,6-dideoxy-alpha-D-mannose <=> CoA + GDP-4-acetamido-4,6-dideoxy-alpha-D-mannose (R10514, EC 2.3.1.227). Catalysed by GDP-perosamine N-acetyltransferase: ACETK8_01300.
  D-Glucose 1-phosphate <=> UDP-glucose. UTP + D-Glucose 1-phosphate <=> Diphosphate + UDP-glucose (R00289, EC 2.7.7.9). Catalysed by UTP--glucose-1-phosphate uridylyltransferase: ACETK8_01895.
  N-Acetyl-alpha-D-glucosamine 1-phosphate => UDP-N-acetyl-alpha-D-glucosamine. UTP + N-Acetyl-alpha-D-glucosamine 1-phosphate <=> Diphosphate + UDP-N-acetyl-alpha-D-glucosamine (R00416, EC 2.7.7.23). Catalysed by bifunctional UDP-N-acetylglucosamine pyrophosphorylase / glucosamine-1-phosphate N-acetyltransferase: glmU (ACETK8_12585).

Modules complete in this genome
  dTDP-L-Rha biosynthesis, Glc-1P => dTDP-L-Rha (M00793)
  GDP-L-Fuc biosynthesis, GDP-Man => GDP-L-Fuc (M01016)
